Organism: Thermodesulfobium narugense DSM 14796, genome GCF_000212395.1 (Clostridia); 9 of 16 orthologous groups of one pathway present.

- RsmA, 16S rRNA A1518 and A1519 N6-dimethyltransferase RsmA/KsgA/DIM1 (COG0030; EC 2.1.1.182): THENA_RS06210 (WP_013756551.1, 263 aa)
  adenosine(1518)/adenosine(1519) in 16S rRNA + 4 S-adenosyl-L-methionine = N(6)-dimethyladenosine(1518)/N(6)-dimethyladenosine(1519) in 16S rRNA + 4 S-adenosyl-L-homocysteine + 4 H(+)
- RsmB, 16S rRNA C967 or C1407 C5-methylase, RsmB/RsmF family (COG0144; EC 2.1.1.176): THENA_RS05110 (WP_013756355.1, 420 aa)
  cytidine(967) in 16S rRNA + S-adenosyl-L-methionine = 5-methylcytidine(967) in 16S rRNA + S-adenosyl-L-homocysteine + H(+)
- RsmD, 16S rRNA G966 N2-methylase RsmD (COG0742; EC 2.1.1.171): THENA_RS07895 (WP_013756878.1, 187 aa)
  guanosine(966) in 16S rRNA + S-adenosyl-L-methionine = N(2)-methylguanosine(966) in 16S rRNA + S-adenosyl-L-homocysteine + H(+)
- RsmE, 16S rRNA U1498 N3-methylase RsmE (COG1385; EC 2.1.1.193): THENA_RS06735 (WP_013756652.1, 240 aa)
  uridine(1498) in 16S rRNA + S-adenosyl-L-methionine = N(3)-methyluridine(1498) in 16S rRNA + S-adenosyl-L-homocysteine + H(+)
- RsmG, 16S rRNA G527 N7-methylase RsmG (COG0357; EC 2.1.1.170): THENA_RS09760 (WP_013757175.1, 207 aa)
  guanosine(527) in 16S rRNA + S-adenosyl-L-methionine = N(7)-methylguanosine(527) in 16S rRNA + S-adenosyl-L-homocysteine
- RmsH, 16S rRNA C1402 N4-methylase RsmH (COG0275; EC 2.1.1.199): THENA_RS03315 (WP_013756019.1, 298 aa)
  cytidine(1402) in 16S rRNA + S-adenosyl-L-methionine = N(4)-methylcytidine(1402) in 16S rRNA + S-adenosyl-L-homocysteine + H(+)
- RsmI, 16S rRNA C1402 (ribose-2'-O) methylase RsmI (COG0313; EC 2.1.1.198): THENA_RS01105 (WP_013755598.1, 268 aa)
  cytidine(1402) in 16S rRNA + S-adenosyl-L-methionine = 2'-O-methylcytidine(1402) in 16S rRNA + S-adenosyl-L-homocysteine + H(+)
- RsuA, 16S rRNA U516 or 23S rRNA U2605 pseudouridylate synthase RsuA (COG1187; EC 5.4.99.19): THENA_RS01055 (WP_013755589.1, 248 aa)
  uridine(516) in 16S rRNA = pseudouridine(516) in 16S rRNA
- YbeY, 16S rRNA maturation RNase YbeY (COG0319): THENA_RS07675 (WP_169309428.1, 124 aa)
Not found in this genome: RsmC (COG2813), RimM (COG0806), IMP4 (COG2136), Nop10 (COG2260), Tsr3 (COG2042), GAR1 (COG3277), RlmE (COG0293)

Pathway or system: 16S rRNA modification.
